Pyruvate metabolism - Parolsenella catena
KEGG pathway pcat00620
Organism: Parolsenella catena (Prokaryotes > Bacteria > Actinomycetota > Parolsenella)
Genes are placed on KEGG's reference pathway by orthology. The organism may not use every step.
Class: Metabolism > Carbohydrate metabolism

[Phosphate acetyltransferase-acetate kinase pathway, acetyl-CoA => acetate (module M00579, complete in this genome)]
1. Acetyl-CoA <=> Acetyl phosphate. Acetyl-CoA + Orthophosphate <=> CoA + Acetyl phosphate (R00230, EC 2.3.1.8). Catalysed by phosphate acetyltransferase: eutD (Pcatena_07000).
2. Acetyl phosphate <=> Acetate. ATP + Acetate <=> ADP + Acetyl phosphate (R00315, EC 2.7.2.1). Catalysed by acetate kinase: ackA (Pcatena_06910).

[C4-dicarboxylic acid cycle, NADP - malic enzyme type (module M00172, partly present)]
1. Phosphoenolpyruvate => Oxaloacetate. Orthophosphate + Oxaloacetate <=> H2O + Phosphoenolpyruvate + CO2 (R00345, EC 4.1.1.31). Catalysed by phosphoenolpyruvate carboxylase: ppc (Pcatena_10600).
2. Oxaloacetate <=> (S)-Malate. Reaction R00343. No gene is listed for this step.
3. (S)-Malate <=> Pyruvate + CO2. Reaction R00216. No gene is listed for this step.
4. Pyruvate <=> Phosphoenolpyruvate. ATP + Pyruvate + Orthophosphate <=> AMP + Phosphoenolpyruvate + Diphosphate (R00206, EC 2.7.9.1). Catalysed by pyruvate, orthophosphate dikinase: ppdK (Pcatena_11820).

[Further reactions]
- Pyruvate <=> Acetyl-CoA. 2 Reduced ferredoxin + Acetyl-CoA + CO2 + 2 H+ <=> 2 Oxidized ferredoxin + Pyruvate + CoA (R01196, EC 1.2.7.1). Catalysed by pyruvate-ferredoxin/flavodoxin oxidoreductase: porABG (Pcatena_01120).
- Pyruvate <=> Acetyl-CoA. Pyruvate + CoA + Oxidized flavodoxin <=> Acetyl-CoA + CO2 + Reduced flavodoxin (R10866, EC 1.2.8.1). Catalysed by pyruvate-ferredoxin/flavodoxin oxidoreductase: porABG.
- Phosphoenolpyruvate => Pyruvate. ATP + Pyruvate <=> ADP + Phosphoenolpyruvate (R00200, EC 2.7.1.40). Catalysed by pyruvate kinase: pykF (Pcatena_12700).
- Acetyl phosphate => Acetate. Acetyl phosphate + H2O <=> Acetate + Orthophosphate (R00317, EC 3.6.1.7). Catalysed by acylphosphatase: Pcatena_10370.
- Acetyl-CoA + Formate <=> Pyruvate. Acetyl-CoA + Formate <=> CoA + Pyruvate (R00212, EC 2.3.1.54). Catalysed by formate C-acetyltransferase: pflD_2 (Pcatena_14030).
- Acetyl-CoA => alpha-Isopropylmalate. alpha-Isopropylmalate + CoA <=> Acetyl-CoA + 3-Methyl-2-oxobutanoic acid + H2O (R01213, EC 2.3.3.13). Catalysed by 2-isopropylmalate synthase: leuA (Pcatena_02730).
- (R)-Lactate => Pyruvate. (R)-Lactate + 2 Ferricytochrome c <=> Pyruvate + 2 Ferrocytochrome c + 2 H+ (R00197, EC 1.1.2.4). Catalysed by D-lactate dehydrogenase (cytochrome): glcD (Pcatena_02620).
- (R)-Lactate <=> Pyruvate. (R)-Lactate + NAD+ <=> Pyruvate + NADH + H+ (R00704, EC 1.1.1.28). Catalysed by D-lactate dehydrogenase: ldhD_2 (Pcatena_12690).
- Oxaloacetate <=> Phosphoenolpyruvate. ATP + Oxaloacetate <=> ADP + Phosphoenolpyruvate + CO2 (R00341, EC 4.1.1.49). Catalysed by phosphoenolpyruvate carboxykinase (ATP): pckA (Pcatena_06990).
- Phosphoenolpyruvate => Pyruvate. Nucleoside triphosphate + Pyruvate <=> NDP + Phosphoenolpyruvate (R02320, EC 2.7.1.40). Catalysed by pyruvate kinase: pykF.
- (S)-Lactate <=> Pyruvate. (S)-Lactate + NAD+ <=> Pyruvate + NADH + H+ (R00703, EC 1.1.1.27). Catalysed by L-lactate dehydrogenase: ldh (Pcatena_00310).
- (S)-Lactate <=> (R)-Lactate (R01450, EC 5.1.2.1). Catalysed by lactate racemase: larA (Pcatena_04900).
- Acetaldehyde <=> Acetyl-CoA. Acetaldehyde + CoA + NAD+ <=> Acetyl-CoA + NADH + H+ (R00228, EC 1.2.1.10). Catalysed by acetaldehyde dehydrogenase / alcohol dehydrogenase: adhE (Pcatena_06180).
- Acetaldehyde <=> Acetate. Acetaldehyde + NAD+ + H2O <=> Acetate + NADH + H+ (R00710, EC 1.2.1.3). Catalysed by aldehyde dehydrogenase (NAD+): aldA (Pcatena_13950).
- Ethanol <=> Acetaldehyde. Ethanol + NAD+ <=> Acetaldehyde + NADH + H+ (R00754, EC 1.1.1.1). Catalysed by acetaldehyde dehydrogenase / alcohol dehydrogenase: adhE.
- (R)-S-Lactoylglutathione => (R)-Lactate. (R)-S-Lactoylglutathione + H2O <=> Glutathione + (R)-Lactate (R01736, EC 3.1.2.6). Catalysed by hydroxyacylglutathione hydrolase: gloB (Pcatena_11250).

[Modules complete in this genome]
- Phosphate acetyltransferase-acetate kinase pathway, acetyl-CoA => acetate (M00579)
- Pyruvate oxidation, pyruvate => acetyl-CoA (M00307)
